# Ribosome biogenesis in eukaryotes - Burkholderia pseudomultivorans
KEGG pathway bpsl03008
Organism: Burkholderia pseudomultivorans (Prokaryotes > Bacteria > Betaproteobacteria > Burkholderia)
The steps and any description are KEGG's general ones. This genome's genes are matched to them by orthology.
Class: Genetic Information Processing > Translation

Genes:
- WS57_23225: ribonuclease III [K03685; EC 3.1.26.3]
- WS57_22940: oligoribonuclease [K13288; EC 3.1.-.-]
